Riboflavin metabolism - Clavibacter capsici
KEGG pathway ccap00740
Organism: Clavibacter capsici (Prokaryotes > Bacteria > Actinomycetota > Clavibacter)
Derived from the reference map by orthology, which does not show that the pathway is active here.
Class: Metabolism > Metabolism of cofactors and vitamins

Riboflavin biosynthesis, plants and bacteria, GTP => riboflavin/FMN/FAD (module M00125, partly present)
(1) GTP => 2,5-Diamino-6-(5-phospho-D-ribosylamino)pyrimidin-4(3H)-one. GTP + 4 H2O <=> Formate + 2,5-Diamino-6-(5-phospho-D-ribosylamino)pyrimidin-4(3H)-one + 2 Orthophosphate (R00425, EC 3.5.4.25). Catalysed by 3,4-dihydroxy 2-butanone 4-phosphate synthase / GTP cyclohydrolase II: AES38_04340.
(2) 2,5-Diamino-6-(5-phospho-D-ribosylamino)pyrimidin-4(3H)-one => 5-Amino-6-(5'-phosphoribosylamino)uracil. 2,5-Diamino-6-(5-phospho-D-ribosylamino)pyrimidin-4(3H)-one + H2O <=> 5-Amino-6-(5'-phosphoribosylamino)uracil + Ammonia (R03459, EC 3.5.4.26). Catalysed by diaminohydroxyphosphoribosylaminopyrimidine deaminase / 5-amino-6-(5-phosphoribosylamino)uracil reductase: AES38_04350.
(3) 5-Amino-6-(5'-phosphoribosylamino)uracil => 5-Amino-6-(5'-phospho-D-ribitylamino)uracil. 5-Amino-6-(5'-phospho-D-ribitylamino)uracil + NADP+ <=> 5-Amino-6-(5'-phosphoribosylamino)uracil + NADPH + H+ (R03458, EC 1.1.1.193). Catalysed by diaminohydroxyphosphoribosylaminopyrimidine deaminase / 5-amino-6-(5-phosphoribosylamino)uracil reductase: AES38_04350.
(4) 5-Amino-6-(5'-phospho-D-ribitylamino)uracil => 5-Amino-6-(1-D-ribitylamino)uracil. Reaction R07280. No gene is listed for this step.
(5) New starting compound: D-Ribulose 5-phosphate => L-3,4-Dihydroxybutan-2-one 4-phosphate. D-Ribulose 5-phosphate <=> L-3,4-Dihydroxybutan-2-one 4-phosphate + Formate (R07281, EC 4.1.99.12). Catalysed by 3,4-dihydroxy 2-butanone 4-phosphate synthase / GTP cyclohydrolase II: AES38_04340.
(6) 5-Amino-6-(1-D-ribitylamino)uracil + L-3,4-Dihydroxybutan-2-one 4-phosphate => 6,7-Dimethyl-8-(D-ribityl)lumazine. 5-Amino-6-(1-D-ribitylamino)uracil + L-3,4-Dihydroxybutan-2-one 4-phosphate <=> 6,7-Dimethyl-8-(D-ribityl)lumazine + 2 H2O + Orthophosphate (R04457, EC 2.5.1.78). Catalysed by 6,7-dimethyl-8-ribityllumazine synthase: AES38_04335.
(7) 6,7-Dimethyl-8-(D-ribityl)lumazine => Riboflavin. 2 6,7-Dimethyl-8-(D-ribityl)lumazine <=> Riboflavin + 5-Amino-6-(1-D-ribitylamino)uracil (R00066, EC 2.5.1.9). Catalysed by riboflavin synthase: AES38_04345.
(8) Riboflavin => FMN. ATP + Riboflavin <=> ADP + FMN (R00549, EC 2.7.1.26). Catalysed by riboflavin kinase / FMN adenylyltransferase: AES38_10460.
(9) FMN => FAD. ATP + FMN <=> Diphosphate + FAD (R00161, EC 2.7.7.2). Catalysed by riboflavin kinase / FMN adenylyltransferase: AES38_10460.

Further reactions
- Prenol => Dimethylallyl phosphate. Prenol + ATP <=> Dimethylallyl phosphate + ADP (R12897, EC 2.7.1.-). Catalysed by hydroxyethylthiazole kinase: AES38_10335.
